Tricarboxylic acid cycle in Savagea serpentis

Class: Carbohydrate metabolism. Proteins placed by automatic annotation (unreviewed entries).

Sub-pathway: (S)-malate from fumarate
Step 1 of 1: fumarate hydratase (EC 4.2.1.2). Genes: fumC (IRY55_06795, A0A8J7KSZ3)
  (S)-malate = fumarate + H2O [RHEA:12460]

Sub-pathway: oxaloacetate from (S)-malate (quinone route)
Step 1 of 1: malate dehydrogenase (quinone) (EC 1.1.5.4). Genes: mqo (IRY55_12130, A0A8J7G636)
  (S)-malate + a quinone = a quinol + oxaloacetate [RHEA:46012]

Sub-pathway: isocitrate from oxaloacetate
Step 1 of 2: citrate synthase (unknown stereospecificity) (EC 2.3.3.16); citrate (Si)-synthase (EC 2.3.3.1). Genes: citZ (IRY55_10050, A0A8J7G7D4), mmgD (IRY55_02840, A0A8J7KS81)
  oxaloacetate + acetyl-CoA + H2O = citrate + CoA + H(+) [RHEA:16845]
Step 2 of 2: aconitate hydratase (EC 4.2.1.3). Genes: acnA (IRY55_07855, A0A8J7G8S2), acnA (IRY55_04115, A0A8J7GIN4)
  citrate = D-threo-isocitrate [RHEA:10336]

Sub-pathway: succinate from succinyl-CoA (ligase route)
Step 1 of 1: succinate--CoA ligase (ADP-forming) (EC 6.2.1.5); succinate--CoA ligase (GDP-forming) (EC 6.2.1.4). Genes: sucC (IRY55_01020, A0A8J7GAP4), sucD (IRY55_01025, A0A8J7KAY9)
  succinate + ATP + CoA = succinyl-CoA + ADP + phosphate [RHEA:17661]
  GTP + succinate + CoA = succinyl-CoA + GDP + phosphate [RHEA:22120]
